One subsystem of EMBL GEMs Desulfovibrio alaskensis G20, a genome-scale metabolic model of Desulfovibrio alaskensis G20: 26 reactions and 22 genes.
The model file names no subsystems; reactions are grouped by the subsystem or pathway that their identifiers have in BiGG, VMH, KEGG or MetaCyc, so a group may be only a fragment of its pathway.

1. Acetylornithine deacetylase, EC 3.5.1.16
   N2-Acetyl-L-ornithine + H2O -> Acetate + Ornithine  (cytosol)
   Genes: WP_034619120.1

2. Ornithine carbamoyltransferase, EC 2.1.3.3
   Carbamoyl phosphate + Ornithine <-> L-Citrulline + H+ + Phosphate  (cytosol)
   Genes: WP_011368381.1

3. Argininosuccinate synthase, EC 6.3.4.5
   L-Aspartate + ATP + L-Citrulline -> AMP + N(omega)-(L-Arginino)succinate + H+ + Diphosphate  (cytosol)
   Genes: WP_011368380.1

4. Argininosuccinate lyase, EC 4.3.2.1
   N(omega)-(L-Arginino)succinate <-> L-Arginine + Fumarate  (cytosol)
   Genes: WP_011368379.1

5. Arginine decarboxylase, EC 4.1.1.19
   L-Arginine + H+ -> Agmatine + CO2  (cytosol)
   Genes: WP_041277038.1

6. Agmatinase, EC 3.5.3.11
   Agmatine + H2O -> Putrescine + Urea  (cytosol)
   Genes: WP_011366688.1

7. Putrescine Transaminase, EC 2.6.1.82
   2-Oxoglutarate + Putrescine -> 4-Aminobutanal + L-Glutamate  (cytosol)

8. Aminobutyraldehyde dehydrogenase, EC 1.2.1.3
   4-Aminobutanal + H2O + Nicotinamide adenine dinucleotide -> 4-Aminobutanoate + 2 H+ + Nicotinamide adenine dinucleotide - reduced  (cytosol)
   Genes: WP_081428144.1

9. 4-aminobutyrate transaminase, EC 2.6.1.19
   4-Aminobutanoate + 2-Oxoglutarate -> L-Glutamate + Succinic semialdehyde  (cytosol)
   Genes: WP_011366551.1 or WP_011368928.1

10. N-acetylglutamate synthase, EC 2.3.1.1
   Acetyl-CoA + L-Glutamate -> N-Acetyl-L-glutamate + Coenzyme A + H+  (cytosol)
   Genes: WP_011368013.1

11. Acetylglutamate kinase, EC 2.7.2.8
   N-Acetyl-L-glutamate + ATP -> N-Acetyl-L-glutamyl 5-phosphate + ADP  (cytosol)
   Genes: WP_011367920.1

12. N-acetyl-g-glutamyl-phosphate reductase, EC 1.2.1.38
   N-Acetyl-L-glutamate 5-semialdehyde + Nicotinamide adenine dinucleotide phosphate + Phosphate <-> N-Acetyl-L-glutamyl 5-phosphate + H+ + Nicotinamide adenine dinucleotide phosphate - reduced  (cytosol)
   Genes: WP_011369155.1

13. Acetylornithine transaminase, EC 2.6.1.11
   N2-Acetyl-L-ornithine + 2-Oxoglutarate <-> N-Acetyl-L-glutamate 5-semialdehyde + L-Glutamate  (cytosol)
   Genes: WP_011366551.1 or WP_011367395.1

14. N-acetylornithine deacetylase
   N-Acetyl-L-glutamate 5-semialdehyde + H2O -> Acetate + L-Glutamate 5-semialdehyde  (cytosol)
   Genes: WP_034619120.1

15. L-glutamate 5-semialdehyde dehydratase (spontaneous)
   L-Glutamate 5-semialdehyde -> 1-Pyrroline-5-carboxylate + H+ + H2O  (cytosol)
   Genes: none (spontaneous)

16. 1-pyrroline-5-carboxylate dehydrogenase, EC 1.5.1.12
   1-Pyrroline-5-carboxylate + 2 H2O + Nicotinamide adenine dinucleotide -> L-Glutamate + H+ + Nicotinamide adenine dinucleotide - reduced  (cytosol)
   Genes: WP_011366243.1

17. Glutamate 5-kinase, EC 2.7.2.11
   ATP + L-Glutamate -> ADP + L-Glutamate 5-phosphate  (cytosol)
   Genes: WP_011368514.1

18. Glutamate-5-semialdehyde dehydrogenase, EC 1.2.1.41
   L-Glutamate 5-phosphate + H+ + Nicotinamide adenine dinucleotide phosphate - reduced -> L-Glutamate 5-semialdehyde + Nicotinamide adenine dinucleotide phosphate + Phosphate  (cytosol)
   Genes: WP_011367584.1

19. 2-keto-4-methylthiobutyrate transamination, EC 2.6.1.5, 2.6.1.57
   L-Glutamate + 2-keto-4-methylthiobutyrate -> 2-Oxoglutarate + L-Methionine  (cytosol)
   Genes: WP_011368431.1

20. Pyrroline-5-carboxylate reductase, EC 1.5.1.2
   1-Pyrroline-5-carboxylate + 2 H+ + Nicotinamide adenine dinucleotide phosphate - reduced -> Nicotinamide adenine dinucleotide phosphate + L-Proline  (cytosol)
   Genes: WP_011367408.1

21. Aminopeptidase (pro-gly)
   H2O + L-Prolinylglycine -> Glycine + L-Proline  (cytosol)
   Genes: WP_011366683.1

22. Carbamoyl-phosphate synthase (glutamine-hydrolysing), EC 6.3.5.5
   2 ATP + L-Glutamine + H2O + Bicarbonate -> 2 ADP + Carbamoyl phosphate + L-Glutamate + 2 H+ + Phosphate  (cytosol)
   Genes: WP_011366474.1 and WP_011369315.1

23. 5-methylthioribose kinase, EC 2.7.1.100
   5-Methylthio-D-ribose + ATP -> ADP + H+ + 5-Methylthio-5-deoxy-D-ribose 1-phosphate  (cytosol)

24. 5-methylthioribose-1-phosphate isomerase, EC 5.3.1.23
   5-Methylthio-5-deoxy-D-ribose 1-phosphate <-> 5-Methylthio-5-deoxy-D-ribulose 1-phosphate  (cytosol)
   Genes: WP_011366261.1

25. 5-Methylthio-5-deoxy-D-ribulose 1-phosphate dehydratase, EC 4.2.1.109
   5-Methylthio-5-deoxy-D-ribulose 1-phosphate -> H2O + 2,3-diketo-5-methylthio-1-phosphopentane  (cytosol)

26. 2,3-diketo-5-methylthio-1-phosphopentane degradation reaction
   H2O + O2 + 2,3-diketo-5-methylthio-1-phosphopentane -> Formate + 2 H+ + Phosphate + 2-keto-4-methylthiobutyrate  (cytosol)

Genes: WP_011366551.1, WP_011368928.1, WP_081428144.1, WP_011367920.1, WP_011368013.1, WP_034619120.1, WP_011367395.1, WP_011366688.1, WP_011369155.1, WP_011366683.1, WP_041277038.1, WP_011368379.1, WP_011368380.1, WP_011366474.1, WP_011369315.1, WP_011367584.1, WP_011368514.1, WP_011366261.1, WP_011368381.1, WP_011366243.1, WP_011367408.1, WP_011368431.1

Subsystem: Arginine and proline metabolism